CDP-diacylglycerol biosynthesis in Paraburkholderia dinghuensis

Class: Phospholipid metabolism. Proteins placed by automatic annotation (unreviewed entries).

Sub-pathway: CDP-diacylglycerol from sn-glycerol 3-phosphate
Step 3 of 3: phosphatidate cytidylyltransferase (EC 2.7.7.41). Genes: D1Y85_07405 (A0A3N6NFT2)
  a 1,2-diacyl-sn-glycero-3-phosphate + CTP + H(+) = a CDP-1,2-diacyl-sn-glycerol + diphosphate [RHEA:16229]
